Organism: Pandoraea anapnoica. Proteins placed by automatic annotation (unreviewed entries).

Sub-pathway: 5-phospho-alpha-D-ribose 1-diphosphate from D-ribose 5-phosphate (route I)
Step 1 of 1: ribose-phosphate diphosphokinase (EC 2.7.6.1). Genes: prs (PAN31117_00326, A0A5E4ZK77)
  D-ribose 5-phosphate + ATP = 5-phospho-alpha-D-ribose 1-diphosphate + AMP + H(+) [RHEA:15609]

Sub-pathway: 5-phospho-alpha-D-ribose 1-diphosphate from D-ribose 5-phosphate (route II)
Step 3 of 3: ribose 1,5-bisphosphate phosphokinase (EC 2.7.4.23). Genes: phnN (PAN31117_00361, A0A5E4ZJY5)
  alpha-D-ribose 1,5-bisphosphate + ATP = 5-phospho-alpha-D-ribose 1-diphosphate + ADP [RHEA:20109]

Pathway: 5-phospho-alpha-D-ribose 1-diphosphate biosynthesis (metabolic intermediate biosynthesis) in Pandoraea anapnoica.
